Lipid IV(A) biosynthesis in Thermocrinis albus DSM 14484

Class: Glycolipid biosynthesis. Proteins placed by automatic annotation (unreviewed entries).

Sub-pathway: lipid IV(A) from (3R)-3-hydroxytetradecanoyl-[acyl-carrier-protein] and UDP-N-acetyl-alpha-D-glucosamine
Step 1 of 6: acyl-[acyl-carrier-protein]--UDP-N-acetylglucosamine O-acyltransferase (EC 2.3.1.129). Genes: lpxA (Thal_0123, D3SNM3)
  a (3R)-hydroxyacyl-[ACP] + UDP-N-acetyl-alpha-D-glucosamine = a UDP-3-O-[(3R)-3-hydroxyacyl]-N-acetyl-alpha-D-glucosamine + holo-[ACP] [RHEA:67812]
Step 2 of 6: UDP-3-O-acyl-N-acetylglucosamine deacetylase (EC 3.5.1.108). Genes: Thal_0696 (D3SQ92)
  a UDP-3-O-[(3R)-3-hydroxyacyl]-N-acetyl-alpha-D-glucosamine + H2O = a UDP-3-O-[(3R)-3-hydroxyacyl]-alpha-D-glucosamine + acetate [RHEA:67816]
Step 6 of 6: tetraacyldisaccharide 4'-kinase (EC 2.7.1.130). Genes: lpxK (Thal_0075, D3SNH6)
  a lipid A disaccharide + ATP = a lipid IVA + ADP + H(+) [RHEA:67840]
